Alpha-ribazole biosynthesis in Paenirhodobacter hankyongi

Class: Nucleoside biosynthesis. Proteins placed by automatic annotation (unreviewed entries).

Sub-pathway: alpha-ribazole from 5,6-dimethylbenzimidazole
Step 1 of 2: nicotinate-nucleotide--dimethylbenzimidazole phosphoribosyltransferase (EC 2.4.2.21). Genes: cobT (DYS74_10600, A0A421BPB5)
  5,6-dimethylbenzimidazole + nicotinate beta-D-ribonucleotide = alpha-ribazole 5'-phosphate + nicotinate + H(+) [RHEA:11196]
